Methane metabolism - Micrococcus yunnanensis
KEGG pathway myu00680
Organism: Micrococcus yunnanensis (Prokaryotes > Bacteria > Actinomycetota > Micrococcus)
Projected from a reference pathway through KEGG orthologs, so not all of it need apply to this organism.
Class: Metabolism > Energy metabolism

Methane is metabolized principally by methanotrophs and methanogens in the global carbon cycle. Methanotrophs consume methane as the only source of carbon, while methanogens produce methane as a metabolic byproduct. Methylotrophs, which are microorganisms that can obtain energy for growth by oxidizing one-carbon compounds, such as methanol and methane, are situated between methanotrophs and methanogens. Methanogens can obtain energy for growth by converting a limited number of substrates to methane under anaerobic conditions. Three types of methanogenic pathways are known: CO2 to methane, methanol to methane, and acetate to methane. Methanogens use 2-mercaptoethanesulfonate (CoM; coenzyme M) as the terminal methyl carrier in methanogenesis and have four enzymes for CoM biosynthesis. Coenzyme B-Coenzyme M heterodisulfide reductase (Hdr), requiring for the final reaction steps of methanogenic pathway, is divided into two types: cytoplasmic HdrABC in most methanogens and membrane-bound HdrED in Methanosarcina species. In methanotrophs and methyltrophs methane is oxidized to form formaldehyde, which is at the diverging point for further oxidation to CO2 for energy source and assimilation for biosynthesis. There are three pathways that convert formaldehyde to C2 or C3 compounds: serine pathway, ribulose monophosphate pathway, and xylulose monophosphate pathway. The first two pathways are found in prokaryotes and the third is found in yeast. As a special case of methylotrophs, various amines can be used as carbon sources in trimethylamine metabolism.

## Serine biosynthesis, glycerate-3P => serine (module M00020, complete in this genome)
(1) 3-Phospho-D-glycerate => 3-Phosphonooxypyruvate. 3-Phospho-D-glycerate + NAD+ <=> 3-Phosphonooxypyruvate + NADH + H+ (R01513, EC 1.1.1.95). Catalysed by D-3-phosphoglycerate dehydrogenase / 2-oxoglutarate reductase: serA (M8233_04015).
(2) 3-Phosphonooxypyruvate => O-Phospho-L-serine. O-Phospho-L-serine + 2-Oxoglutarate <=> 3-Phosphonooxypyruvate + L-Glutamate (R04173, EC 2.6.1.52). Catalysed by phosphoserine aminotransferase: serC (M8233_01850).
(3) O-Phospho-L-serine => L-Serine. O-Phospho-L-serine + H2O <=> L-Serine + Orthophosphate (R00582, EC 3.1.3.3). Catalysed by phosphoserine phosphatase: serB (M8233_05490).

## Formaldehyde assimilation, ribulose monophosphate pathway (module M00345, partly present)
(1) D-Ribulose 5-phosphate + Formaldehyde => D-arabino-Hex-3-ulose 6-phosphate. Reaction R05338. No gene is listed for this step.
(2) D-arabino-Hex-3-ulose 6-phosphate => D-Fructose 6-phosphate. Reaction R05339. No gene is listed for this step.
(3) D-Fructose 6-phosphate => D-Fructose 1,6-bisphosphate. ATP + D-Fructose 6-phosphate <=> ADP + D-Fructose 1,6-bisphosphate (R00756, EC 2.7.1.11). Catalysed by ATP-dependent phosphofructokinase / diphosphate-dependent phosphofructokinase: M8233_08310.
(4) D-Fructose 1,6-bisphosphate <=> D-Glyceraldehyde 3-phosphate. D-Fructose 1,6-bisphosphate <=> Glycerone phosphate + D-Glyceraldehyde 3-phosphate (R01068, EC 4.1.2.13). Catalysed by fructose-bisphosphate aldolase, class I: M8233_02975; fructose-bisphosphate aldolase, class II: fbaA (M8233_00770).

## Further reactions
  Glycine => L-Serine. 5,10-Methylenetetrahydrofolate + Glycine + H2O <=> Tetrahydrofolate + L-Serine (R00945, EC 2.1.2.1). Catalysed by glycine hydroxymethyltransferase: M8233_02115.
  2-Phospho-D-glycerate <=> Phosphoenolpyruvate. 2-Phospho-D-glycerate <=> Phosphoenolpyruvate + H2O (R00658, EC 4.2.1.11). Catalysed by enolase 1/2/3: eno (M8233_02260).
  Oxaloacetate => (S)-Malate. (S)-Malate + NAD+ <=> Oxaloacetate + NADH + H+ (R00342, EC 1.1.1.37). Catalysed by malate dehydrogenase: M8233_00195.
  Acetate <=> Acetyl phosphate. ATP + Acetate <=> ADP + Acetyl phosphate (R00315, EC 2.7.2.1). Catalysed by acetate kinase: M8233_00640.
  Acetyl phosphate <=> Acetyl-CoA. Acetyl-CoA + Orthophosphate <=> CoA + Acetyl phosphate (R00230, EC 2.3.1.8). Catalysed by phosphate acetyltransferase: pta (M8233_00645).
  Acetate <=> Acetyl-CoA. ATP + Acetate + CoA <=> AMP + Diphosphate + Acetyl-CoA (R00235, EC 6.2.1.1). Catalysed by acetyl-CoA synthetase: M8233_01245, acs (M8233_01005), acs (M8233_08725), M8233_09785.
  (2R)-3-Sulfolactate => 3-Sulfopyruvate. (2R)-3-Sulfolactate + NAD+ <=> 3-Sulfopyruvate + NADH + H+ (R07136, EC 1.1.1.37). Catalysed by malate dehydrogenase: M8233_00195.
  D-Fructose 1,6-bisphosphate => D-Fructose 6-phosphate. D-Fructose 1,6-bisphosphate + H2O <=> D-Fructose 6-phosphate + Orthophosphate (R00762, EC 3.1.3.11). Catalysed by fructose-1,6-bisphosphatase II: glpX (M8233_02375).
  L-Serine => 5,10-Methylenetetrahydromethanopterin. L-Serine + 5,6,7,8-Tetrahydromethanopterin <=> 5,10-Methylenetetrahydromethanopterin + Glycine + H2O (R09099, EC 2.1.2.1). Catalysed by glycine hydroxymethyltransferase: M8233_02115.
  2-Phospho-D-glycerate <=> 3-Phospho-D-glycerate (R01518, EC 5.4.2.11). Catalysed by 2,3-bisphosphoglycerate-dependent phosphoglycerate mutase: M8233_01625.
  Formaldehyde => Formate. Formaldehyde + NAD+ + H2O <=> Formate + NADH + H+ (R00604, EC 1.2.1.46). Catalysed by glutathione-independent formaldehyde dehydrogenase: M8233_01940.
  Trimethylamine => Trimethylamine N-oxide. Trimethylamine + NADPH + H+ + Oxygen <=> Trimethylamine N-oxide + NADP+ + H2O (R05623, EC 1.14.13.148). Catalysed by trimethylamine monooxygenase: M8233_09610.

## Compounds on the reference map, across all species
CO2; Pyruvate; Acetyl-CoA; Acetate; Oxaloacetate; Glycine; Glyoxylate; Formate; L-Serine; Formaldehyde; Phosphoenolpyruvate; L-Tyrosine; D-Fructose 6-phosphate; Tetrahydrofolate; Glycerone phosphate; D-Glyceraldehyde 3-phosphate; Methanol; 5,10-Methylenetetrahydrofolate; (S)-Malate; Hydroxypyruvate; Glycerone; 3-Phospho-D-glycerate; D-Ribulose 5-phosphate; Methylamine; Acetyl phosphate; D-Xylulose 5-phosphate; CO; D-Glycerate; 2-Oxoadipate; D-Fructose 1,6-bisphosphate; Tyramine; Dimethylamine; Trimethylamine; Sulfoacetaldehyde; 2-Phospho-D-glycerate; Methanofuran; Coenzyme F420; Formylmethanofuran; O-Phospho-L-serine; S-Formylglutathione; N-Methyl-L-glutamate; Reduced coenzyme F420; Trimethylamine N-oxide; 5,6,7,8-Tetrahydromethanopterin; 5-Formyl-5,6,7,8-tetrahydromethanopterin; Methane; 3-Phosphonooxypyruvate; Coenzyme M; 2-(Methylthio)ethanesulfonate; 5,10-Methenyltetrahydromethanopterin; L-Malyl-CoA; 5,10-Methylenetetrahydromethanopterin; 5-Methyl-5,6,7,8-tetrahydromethanopterin; Coenzyme B; 5-Amino-6-(1-D-ribitylamino)uracil; Coenzyme M 7-mercaptoheptanoylthreonine-phosphate heterodisulfide; 3-Sulfopyruvate; D-arabino-Hex-3-ulose 6-phosphate; (2R)-O-Phospho-3-sulfolactate; (2R)-3-Sulfolactate; S-(Hydroxymethyl)glutathione; (R)-(Homo)2-citrate; 2-Oxopimelate; 2-Oxosuberate; 7-Oxoheptanoic acid; 7-Mercaptoheptanoic acid; 7-Mercaptoheptanoylthreonine; (-)-threo-Iso(homo)2-citrate; (R)-(Homo)3-citrate; (-)-threo-Iso(homo)3-citrate; 5-Methyl-H4SPT; Tetrahydrosarcinapterin; Coenzyme F420-3; Coenzyme F420-1; Coenzyme F420-0; 7,8-Didemethyl-8-hydroxy-5-deazariboflavin; (2S)-Lactyl-2-diphospho-5'-guanosine; (2S)-2-Phospholactate; cis-(Homo)2-aconitate; cis-(Homo)3-aconitate; gamma-Glutamyltyramine; (5-Formylfuran-3-yl)methyl phosphate; [5-(Aminomethyl)furan-3-yl]methyl phosphate; [5-(Aminomethyl)furan-3-yl]methyl diphosphate; (4-{4-[2-(gamma-L-Glutamylamino)ethyl]phenoxymethyl}furan-2-yl)methanamine; 5-Amino-5-(4-hydroxybenzyl)-6-(D-ribitylimino)-5,6-dihydrouracil; Dehydro coenzyme F420-0; Enolpyruvoyl-2-diphospho-5'-guanosine

## Modules complete in this genome
  Serine biosynthesis, glycerate-3P => serine (M00020)

## Related pathways
  Glycolysis / Gluconeogenesis; Pentose phosphate pathway; Glycine, serine and threonine metabolism; Lysine biosynthesis; Glyoxylate and dicarboxylate metabolism; Other carbon fixation pathways; Riboflavin metabolism; Folate biosynthesis; Nitrogen metabolism; Sulfur metabolism
